Pathway: HIF-1 signaling pathway - Mastomys coucha (southern multimammate mouse)
KEGG pathway mcoc04066
Organism: Mastomys coucha (southern multimammate mouse) (Eukaryotes > Animals > Mammals > Rodents)
Genes are placed on KEGG's reference pathway by orthology. The organism may not use every step.
Class: Environmental Information Processing > Signal transduction

Interactions and regulation (reference wiring, genes placed by orthology):
- Key: -> activation, -| inhibition, => induced expression, =| repressed expression, --- binding, -+- dissociation, ..> indirect effect, -/- lost interaction, ... state change.
- Il6 -> Il6r
- Il6r -> Stat3 (indirect effect)
- Stat3 => Hif1a
- Ifng -> Ifngr1/Ifngr2
- Ifngr1/Ifngr2 -> Rela/Nfkb1 (indirect effect)
- Rela/Nfkb1 => Hif1a
- Egf/Igf1/116101481 [INS] -> Insr group (Insr, Egfr, Igf1r, Erbb2)
- Insr group -> Map2k1/Map2k2; Pik3cb group (Pik3cb, Pik3ca, Pik3cd, Pik3r2, Pik3r1, Pik3r3) (indirect effect)
- Map2k1/Map2k2 -> Mapk6/Mapk1/Mapk3
- Mapk6/Mapk1/Mapk3 -> Mknk2/Mknk1
- Mapk6/Mapk1/Mapk3 -| Eif4ebp1
- Mknk2/Mknk1 -> Eif4e1b/Eif4e2/Eif4e
- Eif4ebp1 -| Eif4e1b/Eif4e2/Eif4e
- Pik3cb group -> Akt1/Akt2/Akt3
- Akt1/Akt2/Akt3 -> Mtor (indirect effect)
- Mtor -> Rps6kb1/Rps6kb2
- Mtor -| Eif4ebp1
- Rps6kb1/Rps6kb2 -> Rps6
- Lipopolysaccharide -> Tlr4
- Tlr4 -> Rela/Nfkb1 (indirect effect)
- the complex of Vhl + Rbx1 + Elob/116077726 [ELOB] + Eloc -| Hif1a (ubiquitination)
- Nitric oxide -| Egln1/Egln3/Egln2
- Egln1/Egln3/Egln2 -> Hif1a
- Oxygen -> Egln1/Egln3/Egln2
- Fe2+ -> Egln1/Egln3/Egln2
- the complex of Arnt + Ep300/Crebbp + Hif1a => Timp1; Ltbr; Epo; 116072362 [TF]/116073264 [TF]; Tfrc; 116074720 [VEGFA]; Flt1; Egf; Serpine1; Angpt1/Angpt2/Angpt4; Tek; Edn1; Nos2; Nos3; Hmox1; Nppa; Slc2a1; Pdk1; Hkdc1 group (Hkdc1, Hk1, Hk3, Hk2); Pfkl/Pfkm/Pfkp; 116083881 [GAPDH] group (116083881 [GAPDH], 116091871 [GAPDH], 116095814 [GAPDH], 116096692 [GAPDH]); Aldoc/Aldob/Aldoa; Pgk2/Pgk1; Pfkfb3; Tmem242 group (Tmem242, Ldhb, 116081783 [LDH], 116088085 [LDH], 116101223 [LDH], 116102253 [LDH]); Bcl2; Cdkn1a/Cdkn1b; Eno3 group (Eno3, Eno1, Eno2, 116101266 [ENO1_2_3])
- Ascorbate -> Egln1/Egln3/Egln2
- 2-Oxoglutarate -> Egln1/Egln3/Egln2
- Cybb -> Superoxide
- Superoxide -> Plcg1/Plcg2
- Plcg1/Plcg2 -> Diacylglycerol; D-myo-Inositol 1,4,5-trisphosphate
- Diacylglycerol -> Prkca/Prkcb/Prkcg
- Prkca/Prkcb/Prkcg -> Mtor
- Prkca/Prkcb/Prkcg -| Egln1/Egln3/Egln2
- Calcium cation -> Camk2b group (Camk2b, Camk2g, Camk2a, Camk2d)
- Camk2b group -> Ep300/Crebbp
- Pdk1 -| Pdha2/Pdha1/Pdhb (phosphorylation)

Genes:
- Tmem242 (116077221): transmembrane protein 242 [K00016; EC 1.1.1.27]
- 116081783: L-lactate dehydrogenase A chain-like isoform X1 [K00016; EC 1.1.1.27]
- 116088085: LOW QUALITY PROTEIN: L-lactate dehydrogenase A chain-like [K00016; EC 1.1.1.27]
- Ldhb (116099763): L-lactate dehydrogenase B chain [K00016; EC 1.1.1.27]
- 116101223: L-lactate dehydrogenase A chain-like [K00016; EC 1.1.1.27]
- 116102253: L-lactate dehydrogenase C chain [K00016; EC 1.1.1.27]
- 116083881: glyceraldehyde-3-phosphate dehydrogenase-like [K00134; EC 1.2.1.12]
- 116091871: glyceraldehyde-3-phosphate dehydrogenase isoform X1 [K00134; EC 1.2.1.12]
- 116095814: glyceraldehyde-3-phosphate dehydrogenase-like isoform X1 [K00134; EC 1.2.1.12]
- 116096692: LOW QUALITY PROTEIN: uncharacterized protein LOC116096692 [K00134; EC 1.2.1.12]
- Pdha2 (116093861): pyruvate dehydrogenase E1 component subunit alpha, testis-specific form, mitochondrial [K00161; EC 1.2.4.1]
- Pdha1 (116099600): pyruvate dehydrogenase E1 component subunit alpha, somatic form, mitochondrial [K00161; EC 1.2.4.1]
- Pdhb (116072771): pyruvate dehydrogenase E1 component subunit beta, mitochondrial [K00162; EC 1.2.4.1]
- Hmox1 (116069585): heme oxygenase 1 [K00510; EC 1.14.14.18]
- Hkdc1 (116074509): hexokinase HKDC1 [K00844; EC 2.7.1.1]
- Hk1 (116075501): hexokinase-1 isoform X1 [K00844; EC 2.7.1.1]
- Hk3 (116081619): hexokinase-3 isoform X1 [K00844; EC 2.7.1.1]
- Hk2 (116099117): hexokinase-2 [K00844; EC 2.7.1.1]
- Pfkl (116074891): ATP-dependent 6-phosphofructokinase, liver type [K00850; EC 2.7.1.11]
- Pfkm (116078880): ATP-dependent 6-phosphofructokinase, muscle type isoform X1 [K00850; EC 2.7.1.11]
- Pfkp (116082742): ATP-dependent 6-phosphofructokinase, platelet type isoform X1 [K00850; EC 2.7.1.11]
- Pik3cb (116073929): phosphatidylinositol 4,5-bisphosphate 3-kinase catalytic subunit beta isoform isoform X1 [K00922; EC 2.7.1.153]
- Pik3ca (116095058): phosphatidylinositol 4,5-bisphosphate 3-kinase catalytic subunit alpha isoform isoform X1 [K00922; EC 2.7.1.153]
- Pik3cd (116097037): phosphatidylinositol 4,5-bisphosphate 3-kinase catalytic subunit delta isoform isoform X1 [K00922; EC 2.7.1.153]
- Pgk2 (116075148): phosphoglycerate kinase 2 [K00927; EC 2.7.2.3]
- Pgk1 (116088027): phosphoglycerate kinase 1 [K00927; EC 2.7.2.3]
- Pfkfb3 (116081415): 6-phosphofructo-2-kinase/fructose-2, 6-bisphosphatase 3 isoform X1 [K01103; EC 2.7.1.105, 3.1.3.46]
- Plcg1 (116091317): 1-phosphatidylinositol 4,5-bisphosphate phosphodiesterase gamma-1 isoform X1 [K01116; EC 3.1.4.11]
- Aldoc (116077031): fructose-bisphosphate aldolase C [K01623; EC 4.1.2.13]
- Aldob (116096006): fructose-bisphosphate aldolase B [K01623; EC 4.1.2.13]
- Aldoa (116102972): fructose-bisphosphate aldolase A isoform X1 [K01623; EC 4.1.2.13]
- Eno3 (116078340): beta-enolase [K01689; EC 4.2.1.11]
- Eno1 (116097056): alpha-enolase [K01689; EC 4.2.1.11]
- Eno2 (116099572): gamma-enolase [K01689; EC 4.2.1.11]
- 116101266: alpha-enolase-like [K01689; EC 4.2.1.11]
- Bcl2 (116097315): apoptosis regulator Bcl-2 [K02161]
- Nfkb1 (116093825): nuclear factor NF-kappa-B p105 subunit isoform X1 [K02580]
- Pik3r2 (116069491): phosphatidylinositol 3-kinase regulatory subunit beta [K02649]
- Pik3r1 (116083721): phosphatidylinositol 3-kinase regulatory subunit alpha isoform X1 [K02649]
- Pik3r3 (116096465): phosphatidylinositol 3-kinase regulatory subunit gamma isoform X1 [K02649]
- Prkca (116076783): protein kinase C alpha type isoform X1 [K02677; EC 2.7.11.13]
- Rps6 (116096209): 40S ribosomal protein S6 [K02991]
- Ltbr (116099612): tumor necrosis factor receptor superfamily member 3 [K03159]
- Eif4e1b (116081759): eukaryotic translation initiation factor 4E type 1B [K03259]
- Eif4e2 (116088713): eukaryotic translation initiation factor 4E type 2 isoform X1 [K03259]
- Eif4e (116093849): eukaryotic translation initiation factor 4E [K03259]
- Rbx1 (116076358): E3 ubiquitin-protein ligase RBX1 [K03868; EC 2.3.2.32]
- Cul2 (116086793): cullin-2 isoform X1 [K03870]
- Vhl (116099407): von Hippel-Lindau disease tumor suppressor [K03871]
- Eloc (116088209): elongin-C [K03872]
- 116077726: uncharacterized protein LOC116077726 isoform X1 [K03873]
- Elob (116079172): elongin-B [K03873]
- Serpine1 (116070958): plasminogen activator inhibitor 1 [K03982]
- Egf (116093773): pro-epidermal growth factor [K04357]
- Egfr (116071392): epidermal growth factor receptor [K04361; EC 2.7.10.1]
- Map2k1 (116073764): dual specificity mitogen-activated protein kinase kinase 1 [K04368; EC 2.7.12.2]
- Map2k2 (116076013): dual specificity mitogen-activated protein kinase kinase 2 isoform X1 [K04369; EC 2.7.12.2]
- Mapk6 (116073648): mitogen-activated protein kinase 6 [K04371; EC 2.7.11.24]
- Mapk1 (116085641): mitogen-activated protein kinase 1 [K04371; EC 2.7.11.24]
- Mapk3 (116102969): mitogen-activated protein kinase 3 [K04371; EC 2.7.11.24]
- Mknk2 (116076077): MAP kinase-interacting serine/threonine-protein kinase 2 [K04372; EC 2.7.11.1]
- Mknk1 (116096445): MAP kinase-interacting serine/threonine-protein kinase 1 isoform X1 [K04372; EC 2.7.11.1]
- Akt1 (116079779): RAC-alpha serine/threonine-protein kinase [K04456; EC 2.7.11.1]
- Akt2 (116101889): RAC-beta serine/threonine-protein kinase [K04456; EC 2.7.11.1]
- Akt3 (116104026): RAC-gamma serine/threonine-protein kinase isoform X1 [K04456; EC 2.7.11.1]
- Ep300 (116076368): histone acetyltransferase p300 isoform X1 [K04498; EC 2.3.1.48]
- Crebbp (116084175): CREB-binding protein isoform X1 [K04498; EC 2.3.1.48]
- Camk2b (116069264): calcium/calmodulin-dependent protein kinase type II subunit beta isoform X1 [K04515; EC 2.7.11.17]
- Camk2g (116084777): calcium/calmodulin-dependent protein kinase type II subunit gamma isoform X1 [K04515; EC 2.7.11.17]
- Camk2a (116087223): calcium/calmodulin-dependent protein kinase type II subunit alpha isoform X1 [K04515; EC 2.7.11.17]
- Camk2d (116093748): calcium/calmodulin-dependent protein kinase type II subunit delta isoform X1 [K04515; EC 2.7.11.17]
- 116101481: insulin [K04526]
- Insr (116068825): insulin receptor isoform X1 [K04527; EC 2.7.10.1]
- Ifng (116076208): interferon gamma [K04687]
- Rps6kb1 (116079205): ribosomal protein S6 kinase beta-1 isoform X1 [K04688; EC 2.7.11.1]
- Rps6kb2 (116103319): ribosomal protein S6 kinase beta-2 isoform X1 [K04688; EC 2.7.11.1]
- Stat3 (116076801): signal transducer and activator of transcription 3 isoform X1 [K04692]
- Rela (116103403): transcription factor p65 isoform X1 [K04735]
- Il6r (116093191): interleukin-6 receptor subunit alpha isoform X1 [K05055]
- Erbb2 (116077605): receptor tyrosine-protein kinase erbB-2 isoform X1 [K05083; EC 2.7.10.1]
- Igf1r (116102373): insulin-like growth factor 1 receptor isoform X1 [K05087; EC 2.7.10.1]
- Flt1 (116068780): vascular endothelial growth factor receptor 1 isoform X1 [K05096; EC 2.7.10.1]
- Tek (116096241): angiopoietin-1 receptor isoform X1 [K05121; EC 2.7.10.1]
- Ifngr1 (116097807): interferon gamma receptor 1 isoform X1 [K05132]
- Ifngr2 (116086134): interferon gamma receptor 2 isoform X1 [K05133]
- Il6 (116097436): interleukin-6 [K05405]
- Epo (116070961): erythropoietin isoform X1 [K05437]
- 116074720: vascular endothelial growth factor A [K05448]
- Igf1 (116076407): insulin-like growth factor I isoform X1 [K05459]
- Angpt1 (116082804): angiopoietin-1 isoform X1 [K05465]
- Angpt2 (116068986): angiopoietin-2 isoform X1 [K05466]
- Angpt4 (116091151): angiopoietin-4 [K05467]
- Plcg2 (116070251): 1-phosphatidylinositol 4,5-bisphosphate phosphodiesterase gamma-2 isoform X1 [K05859; EC 3.1.4.11]
- Tfrc (116085827): transferrin receptor protein 1 [K06503]
- Cdkn1b (116099702): cyclin-dependent kinase inhibitor 1B [K06624]
- Cdkn1a (116075178): cyclin-dependent kinase inhibitor 1 [K06625]
- Mtor (116097015): serine/threonine-protein kinase mTOR isoform X1 [K07203; EC 2.7.11.1]
- Eif4ebp1 (116069093): eukaryotic translation initiation factor 4E-binding protein 1 [K07205]
- Slc2a1 (116096528): solute carrier family 2, facilitated glucose transporter member 1 [K07299]
- Hif1a (116081194): hypoxia-inducible factor 1-alpha isoform X1 [K08268]
- Epas1 (116079691): endothelial PAS domain-containing protein 1 [K09095]
- Arnt (116093411): aryl hydrocarbon receptor nuclear translocator isoform X1 [K09097]
- Egln1 (116070408): egl nine homolog 1 [K09592; EC 1.14.11.29]
- Egln3 (116080173): egl nine homolog 3 [K09592; EC 1.14.11.29]
- Egln2 (116101867): egl nine homolog 2 [K09592; EC 1.14.11.29]
- Tlr4 (116096145): toll-like receptor 4 [K10160]
- Pdk1 (116090302): pyruvate dehydrogenase (acetyl-transferring) kinase isozyme 1, mitochondrial isoform X1 [K12077; EC 2.7.11.2]
- Nppa (116095671): natriuretic peptides A [K12334]
- Nos2 (116076938): nitric oxide synthase, inducible isoform X1 [K13241; EC 1.14.13.39]
- Nos3 (116097543): nitric oxide synthase, endothelial isoform X1 [K13242; EC 1.14.13.39]
- 116072362: LOW QUALITY PROTEIN: serotransferrin-like [K14736]
- 116073264: inhibitor of carbonic anhydrase [K14736]
- Edn1 (116081785): endothelin-1 [K16366]
- Timp1 (116073864): metalloproteinase inhibitor 1 [K16451]
- Prkcb (116102917): protein kinase C beta type isoform X1 [K19662; EC 2.7.11.13]
- Prkcg (116101512): protein kinase C gamma type isoform X1 [K19663; EC 2.7.11.13]
- Cybb (116069354): NADPH oxidase 2 [K21421; EC 1.-.-.-]
